Organism: Pisum sativum
Source: MapMan bin assignment (PLAZA 5.0)

Protein kinase (1):
Psat2g073080

Protein kinase (2):
Psat2g190920, Psat3g118440

Phosphatase (1):
Psat5g075880

Phosphatase (1):
Psat5g153360

MapMan bin: Photosynthesis > photophosphorylation > photosystem II > photosynthetic acclimation > regulatory phosphorylation
Identifier: 1.1.1.5.1
Parent bin: Photosynthesis > photophosphorylation > photosystem II > photosynthetic acclimation
Child terms with annotated genes: Photosynthesis > photophosphorylation > photosystem II > photosynthetic acclimation > regulatory phosphorylation > protein kinase (STN7) (1); Photosynthesis > photophosphorylation > photosystem II > photosynthetic acclimation > regulatory phosphorylation > protein kinase (STN8) (2); Photosynthesis > photophosphorylation > photosystem II > photosynthetic acclimation > regulatory phosphorylation > phosphatase (PPH1/TAP38) (1); Photosynthesis > photophosphorylation > photosystem II > photosynthetic acclimation > regulatory phosphorylation > phosphatase (PBCP) (1)
